Organism: Avicennia marina
Source: MapMan bin assignment (PLAZA 5.0)

Genes assigned to this bin (1):
- MSTRG.11142

MapMan bin: Lipid metabolism > glycerolipid biosynthesis > phosphatidylcholine > phosphatidylcholine:diacylglycerol cholinephosphotransferase (PDCT)
Identifier: 5.2.5.7
Parent bin: Lipid metabolism > glycerolipid biosynthesis > phosphatidylcholine
